One subsystem of Path2Models BMID000000141885, a genome-scale metabolic model of Marinomonas sp. (strain MWYL1): 22 reactions and 35 genes.
The model assigns no subsystems; reactions are grouped by the KEGG pathway of their KEGG reaction, so a group may be only a fragment of its pathway. Arrows are two-way because the pipeline did not curate directions.

1. 4-imidazolone-5-propanoate amidohydrolase, EC 3.5.2.7
   H(+) + H2O + 4-Imidazolone-5-propanoate <-> H(+) + N-formimidoyl-L-glutamate(1-)  (intracellular)
   Genes: Mmwyl1_3900 or MetaCyc_GHKD_3991_MONOMER
   KEGG R02288

2. N-Formimino-L-glutamate iminohydrolase, EC 3.5.3.13
   H2O + N-formimidoyl-L-glutamate(1-) <-> N-formyl-L-glutamate(2-) + NH4(+)  (intracellular)
   Genes: Mmwyl1_3903 or MetaCyc_GHKD_3994_MONOMER
   KEGG R02286

3. N-Formyl-L-glutamate amidohydrolase, EC 3.5.1.68
   formate + L-glutamate <-> N-formyl-L-glutamate(2-) + H2O  (intracellular)
   Genes: MetaCyc_GHKD_3990_MONOMER
   KEGG R00525

4. L-histidine ammonia-lyase (urocanate-forming), EC 4.3.1.3
   NH4(+) + trans-urocanate <-> L-histidine zwitterion  (intracellular)
   Genes: Mmwyl1_3901 or MetaCyc_GHKD_3992_MONOMER
   KEGG R01168

5. L-histidine carboxy-lyase (histamine-forming), EC 4.1.1.22, 4.1.1.28
   H(+) + L-histidine zwitterion <-> CO(2) + histaminium  (intracellular)
   Genes: Mmwyl1_1637 or MetaCyc_GHKD_1652_MONOMER
   KEGG R01167

6. L-histidinal:NAD+ oxidoreductase, EC 1.1.1.23
   H2O + L-histidinal + NAD(+) <-> 2 H(+) + NADH(2-) + L-histidine zwitterion  (intracellular)
   Genes: Mmwyl1_2406 or MetaCyc_GHKD_2449_MONOMER
   KEGG R01163

7. Imidazole acetaldehyde:NAD+ oxidoreductase, EC 1.2.1.3
   2 H(+) + NADH(2-) + imidazole-4-acetate <-> imidazole-4-acetaldehyde + H2O + NAD(+)  (intracellular)
   Genes: Mmwyl1_0720 or Mmwyl1_3281 or Mmwyl1_4166
   KEGG R04065

8. L-Histidinol:NAD+ oxidoreductase, EC 1.1.1.23
   H(+) + NADH(2-) + L-histidinal <-> L-histidinol(1+) + NAD(+)  (intracellular)
   Genes: Mmwyl1_2406 or MetaCyc_GHKD_2449_MONOMER
   KEGG R03012

9. L-Histidinol-phosphate phosphohydrolase, EC 3.1.3.15
   L-histidinol(1+) + phosphate <-> L-histidinol phosphate(1-) + H2O  (intracellular)
   Genes: MetaCyc_GHKD_11_MONOMER
   KEGG R03013

10. 5-Amino-2-oxopentanoate:2-oxoglutarate aminotransferase, EC 2.6.1.9
   3-(imidazol-4-yl)-2-oxopropyl phosphate(2-) + L-glutamate <-> L-histidinol phosphate(1-) + 2-oxoglutarate  (intracellular)
   Genes: Mmwyl1_1133 or MetaCyc_GHKD_1143_MONOMER
   KEGG R03243

11. R00270
   H(+) + H2O + 4-oxoglutaramate <-> H(+) + NH4(+) + 2-oxoglutarate  (intracellular)
   KEGG R00270

12. N-Formimino-L-glutamate formiminohydrolase, EC 3.5.3.8
   H2O + N-formimidoyl-L-glutamate(1-) <-> formamide + L-glutamate  (intracellular)
   Genes: Mmwyl1_3899
   KEGG R02285

13. R04558, EC 2.4.2.-, 4.1.3.-
   H(+) + D-erythro-1-(imidazol-4-yl)glycerol 3-phosphate(2-) + 5-amino-1-(5-phospho-D-ribosyl)imidazole-4-carboxamide(2-) + L-glutamate <-> 5-[(5-phospho-1-deoxy-D-ribulos-1-ylimino)methylamino]-1-(5-phospho-D-ribosyl)imidazole-4-carboxamide + L-glutamine zwitterion  (intracellular)
   Genes: Mmwyl1_0751 or Mmwyl1_0752 or MetaCyc_GHKD_753_MONOMER
   KEGG R04558

14. N-(5'-Phospho-D-ribosylformimino)-5-amino-1- (5''-phospho-D-ribosyl)-4-imidazolecarboxamide ketol-isomerase, EC 5.3.1.16
   1-(5-phospho-D-ribosyl)-5-[(5-phospho-D-ribosylamino)methylideneamino]imidazole-4-carboxamide(4-) <-> 5-[(5-phospho-1-deoxy-D-ribulos-1-ylimino)methylamino]-1-(5-phospho-D-ribosyl)imidazole-4-carboxamide  (intracellular)
   Genes: Mmwyl1_1494 or MetaCyc_GHKD_1509_MONOMER
   KEGG R04640

15. 5-Formiminotetrahydrofolate:L-glutamate N-formiminotransferase, EC 2.1.2.5, 4.3.1.4
   L-glutamate + 5-formimidoyltetrahydrofolate(2-) <-> N-formimidoyl-L-glutamate(1-) + (6S)-5,6,7,8-tetrahydrofolate  (intracellular)
   Genes: Mmwyl1_3899
   KEGG R02287

16. 4,5-Dihydro-4-oxo-5-imidazolepropanoate hydro-lyase, EC 4.2.1.49
   H(+) + 4-Imidazolone-5-propanoate <-> H(+) + H2O + trans-urocanate  (intracellular)
   Genes: Mmwyl1_3902 or MetaCyc_GHKD_3993_MONOMER
   KEGG R02914

17. 1-(5-phospho-D-ribosyl)-ATP:diphosphate phospho-alpha-D-ribosyl-transferase, EC 2.4.2.17
   ATP + 5-phosphoribosyl diphosphate <-> diphosphate(3-) + 1-(5-phospho-D-ribosyl)-ATP  (intracellular)
   Genes: Mmwyl1_2407 or Mmwyl1_2627 or MetaCyc_GHKD_2450_MONOMER
   KEGG R01071

18. Phosphoribosyl-ATP pyrophosphohydrolase, EC 3.6.1.31
   H(+) + diphosphate(3-) + 1-(5-phosphoribosyl)-5'-AMP <-> 1-(5-phospho-D-ribosyl)-ATP + H2O  (intracellular)
   Genes: Mmwyl1_0744 or MetaCyc_GHKD_746_MONOMER
   KEGG R04035

19. D-erythro-1-(Imidazol-4-yl)glycerol 3-phosphate hydro-lyase, EC 4.2.1.19
   3-(imidazol-4-yl)-2-oxopropyl phosphate(2-) + H2O <-> D-erythro-1-(imidazol-4-yl)glycerol 3-phosphate(2-)  (intracellular)
   Genes: Mmwyl1_0753 or MetaCyc_GHKD_755_MONOMER
   KEGG R03457

20. 1-(5-phospho-D-ribosyl)-AMP 1,6-hydrolase, EC 3.5.4.19
   1-(5-phospho-D-ribosyl)-5-[(5-phospho-D-ribosylamino)methylideneamino]imidazole-4-carboxamide(4-) <-> 1-(5-phosphoribosyl)-5'-AMP + H2O  (intracellular)
   Genes: Mmwyl1_2431 or MetaCyc_GHKD_2475_MONOMER
   KEGG R04037

21. N-Formyl-L-aspartate amidohydrolase, EC 3.5.1.15, 3.5.1.8
   H2O + N-formyl-L-aspartate(2-) <-> formate + L-aspartate(1-)  (intracellular)
   Genes: Mmwyl1_1144
   KEGG R00526

22. R04282
   H(+) + H2O + 4-Imidazolone-5-propanoate <-> H(+) + formyl-isoglutamine  (intracellular)
   KEGG R04282

Genes: Mmwyl1_3903, MetaCyc_GHKD_3994_MONOMER, Mmwyl1_3899, Mmwyl1_3900, MetaCyc_GHKD_3991_MONOMER, Mmwyl1_3902, MetaCyc_GHKD_3993_MONOMER, Mmwyl1_3901, MetaCyc_GHKD_3992_MONOMER, Mmwyl1_1637, MetaCyc_GHKD_1652_MONOMER, Mmwyl1_0720, Mmwyl1_3281, Mmwyl1_4166, Mmwyl1_2407, Mmwyl1_2627, MetaCyc_GHKD_2450_MONOMER, Mmwyl1_2406, MetaCyc_GHKD_2449_MONOMER, Mmwyl1_1133, MetaCyc_GHKD_1143_MONOMER, Mmwyl1_0753, MetaCyc_GHKD_755_MONOMER, Mmwyl1_1494, MetaCyc_GHKD_1509_MONOMER, Mmwyl1_2431, MetaCyc_GHKD_2475_MONOMER, Mmwyl1_0744, MetaCyc_GHKD_746_MONOMER, Mmwyl1_0751, Mmwyl1_0752, MetaCyc_GHKD_753_MONOMER, Mmwyl1_1144, MetaCyc_GHKD_11_MONOMER, MetaCyc_GHKD_3990_MONOMER

Subsystem: Histidine metabolism